RNA processing > organelle machinery > pre-mRNA splicing > mitochondrial RNA splicing > group-II intron splicing > maturase (MatR)
Oryza sativa ssp. indica, MapMan bin assignment (PLAZA 5.0)

Identifier: 16.11.4.2.1.1
Parent bin: RNA processing > organelle machinery > pre-mRNA splicing > mitochondrial RNA splicing > group-II intron splicing

Genes assigned to this bin (1):
- OsR498G0022217600.01
